Ubiquinone biosynthesis in Aquabacter spiritensis

Class: Cofactor biosynthesis. Proteins placed by automatic annotation (unreviewed entries).

Member: 4-hydroxybenzoate polyprenyltransferase (EC 2.5.1.39). Genes: ubiA (EDC64_11192, A0A4R3LR95)
  all-trans-octaprenyl diphosphate + 4-hydroxybenzoate = 4-hydroxy-3-(all-trans-octaprenyl)benzoate + diphosphate [RHEA:27782]
Member: 2-methoxy-6-polyprenyl-1,4-benzoquinol methylase (EC 2.1.1.201); demethylmenaquinone methyltransferase (EC 2.1.1.163). Genes: ubiE (EDC64_101295, A0A4R3M4K5)
  a 2-methoxy-6-(all-trans-polyprenyl)benzene-1,4-diol + S-adenosyl-L-methionine = a 5-methoxy-2-methyl-3-(all-trans-polyprenyl)benzene-1,4-diol + S-adenosyl-L-homocysteine + H(+) [RHEA:28286]
  a 2-demethylmenaquinol + S-adenosyl-L-methionine = a menaquinol + S-adenosyl-L-homocysteine + H(+) [RHEA:42640]
Member: 3-demethylubiquinol 3-O-methyltransferase (EC 2.1.1.64); 2-polyprenyl-6-hydroxyphenol methylase (EC 2.1.1.222). Genes: ubiG (EDC64_10550, A0A4R3LYT3)
  a 3-demethylubiquinol + S-adenosyl-L-methionine = a ubiquinol + S-adenosyl-L-homocysteine + H(+) [RHEA:44380]
  a 3-(all-trans-polyprenyl)benzene-1,2-diol + S-adenosyl-L-methionine = a 2-methoxy-6-(all-trans-polyprenyl)phenol + S-adenosyl-L-homocysteine + H(+) [RHEA:31411]
Other members. Genes: EDC64_11337 (A0A4R3LPS0), EDC64_103101 (A0A4R3LZ63), EDC64_101294 (A0A4R3M8T7)
